Pathway: Methane metabolism - Fructilactobacillus cliffordii
KEGG pathway fcli00680
Organism: Fructilactobacillus cliffordii (Prokaryotes > Bacteria > Bacilli > Fructilactobacillus)
Genes are placed on KEGG's reference pathway by orthology. The organism may not use every step.
Class: Metabolism > Energy metabolism

Formaldehyde assimilation, ribulose monophosphate pathway (module M00345, partly present)
1) D-Ribulose 5-phosphate + Formaldehyde <=> D-arabino-Hex-3-ulose 6-phosphate (R05338, EC 4.1.2.43). Catalysed by 3-hexulose-6-phosphate synthase: M3M38_02180.
2) D-arabino-Hex-3-ulose 6-phosphate <=> D-Fructose 6-phosphate (R05339, EC 5.3.1.27). Catalysed by 6-phospho-3-hexuloisomerase: M3M38_02175.
3) D-Fructose 6-phosphate => D-Fructose 1,6-bisphosphate. Reaction R00756. No gene is listed for this step.
4) D-Fructose 1,6-bisphosphate <=> D-Glyceraldehyde 3-phosphate. D-Fructose 1,6-bisphosphate <=> Glycerone phosphate + D-Glyceraldehyde 3-phosphate (R01068, EC 4.1.2.13). Catalysed by fructose-bisphosphate aldolase, class II: M3M38_04175.

Further reactions
- Glycine => L-Serine. 5,10-Methylenetetrahydrofolate + Glycine + H2O <=> Tetrahydrofolate + L-Serine (R00945, EC 2.1.2.1). Catalysed by glycine hydroxymethyltransferase: M3M38_01935, M3M38_05645.
- 2-Phospho-D-glycerate <=> Phosphoenolpyruvate. 2-Phospho-D-glycerate <=> Phosphoenolpyruvate + H2O (R00658, EC 4.2.1.11). Catalysed by enolase 1/2/3: eno (M3M38_02460).
- Acetate <=> Acetyl phosphate. ATP + Acetate <=> ADP + Acetyl phosphate (R00315, EC 2.7.2.1). Catalysed by acetate kinase: M3M38_01565.
- Acetyl phosphate <=> Acetyl-CoA. Acetyl-CoA + Orthophosphate <=> CoA + Acetyl phosphate (R00230, EC 2.3.1.8). Catalysed by phosphate acetyltransferase: pta (M3M38_02420).
- 3-Phospho-D-glycerate => 3-Phosphonooxypyruvate. 3-Phospho-D-glycerate + NAD+ <=> 3-Phosphonooxypyruvate + NADH + H+ (R01513, EC 1.1.1.95). Catalysed by D-3-phosphoglycerate dehydrogenase / 2-oxoglutarate reductase: M3M38_06500.
- L-Serine => 5,10-Methylenetetrahydromethanopterin. L-Serine + 5,6,7,8-Tetrahydromethanopterin <=> 5,10-Methylenetetrahydromethanopterin + Glycine + H2O (R09099, EC 2.1.2.1). Catalysed by glycine hydroxymethyltransferase: M3M38_01935, M3M38_05645.
- 2-Phospho-D-glycerate <=> 3-Phospho-D-glycerate (R01518, EC 5.4.2.11). Catalysed by 2,3-bisphosphoglycerate-dependent phosphoglycerate mutase: M3M38_02840, M3M38_03215.
